Organism: Mus musculus (translated from human by orthology)
Modification: phosphorylation
Evidence: text mining, prediction, high-throughput screens or automatic expansion of pathway diagrams; not curated as such by hand; the effect may be indirect

Proteins and sites reported downstream:
Fzr1: Ser40 [NCI-PID; PMID 18662541]; Thr121 [NCI-PID; PMID 18662541]; Ser151 [NCI-PID; PMID 18662541]; Ser163 [NCI-PID; PMID 18662541]
Usp9x: Ser2547 [REACH; PMID 32152317]

Upstream protein: Cdc14b
Protein name: Dual specificity protein phosphatase CDC14B